IMP biosynthesis via de novo pathway in Larkinella knui

Class: Purine metabolism. Proteins placed by automatic annotation (unreviewed entries).

Sub-pathway: IMP from 5-formamido-1-(5-phospho-D-ribosyl)imidazole-4-carboxamide
Step 1 of 1: IMP cyclohydrolase (EC 3.5.4.10); phosphoribosylaminoimidazolecarboxamide formyltransferase (EC 2.1.2.3). Genes: purH (EHT87_13720, A0A3P1CQH4)
  IMP + H2O = 5-formamido-1-(5-phospho-D-ribosyl)imidazole-4-carboxamide [RHEA:18445]
  (6R)-10-formyltetrahydrofolate + 5-amino-1-(5-phospho-beta-D-ribosyl)imidazole-4-carboxamide = 5-formamido-1-(5-phospho-D-ribosyl)imidazole-4-carboxamide + (6S)-5,6,7,8-tetrahydrofolate [RHEA:22192]

Sub-pathway: N(1)-(5-phospho-D-ribosyl)glycinamide from 5-phospho-alpha-D-ribose 1-diphosphate
Step 2 of 2: phosphoribosylamine--glycine ligase (EC 6.3.4.13). Genes: purD (EHT87_19780, A0A3P1CGG4)
  5-phospho-beta-D-ribosylamine + glycine + ATP = N(1)-(5-phospho-beta-D-ribosyl)glycinamide + ADP + phosphate + H(+) [RHEA:17453]

Sub-pathway: N(2)-formyl-N(1)-(5-phospho-D-ribosyl)glycinamide from N(1)-(5-phospho-D-ribosyl)glycinamide (10-formyl THF route)
Step 1 of 1: phosphoribosylglycinamide formyltransferase 1 (EC 2.1.2.2). Genes: purN (EHT87_29900, A0A3P1CAT6)
  N(1)-(5-phospho-beta-D-ribosyl)glycinamide + (6R)-10-formyltetrahydrofolate = N(2)-formyl-N(1)-(5-phospho-beta-D-ribosyl)glycinamide + (6S)-5,6,7,8-tetrahydrofolate + H(+) [RHEA:15053]

Sub-pathway: 5-amino-1-(5-phospho-D-ribosyl)imidazole from N(2)-formyl-N(1)-(5-phospho-D-ribosyl)glycinamide
Step 1 of 2: phosphoribosylformylglycinamidine synthase (EC 6.3.5.3). Genes: purS (EHT87_25745, A0A3P1CEX9), purL (EHT87_08515, A0A3P1CY57)
  N(2)-formyl-N(1)-(5-phospho-beta-D-ribosyl)glycinamide + L-glutamine + ATP + H2O = 2-formamido-N(1)-(5-O-phospho-beta-D-ribosyl)acetamidine + L-glutamate + ADP + phosphate + H(+) [RHEA:17129]
Step 1 of 2: phosphoribosylformylglycinamidine synthase (EC 6.3.5.3); glutaminase (EC 3.5.1.2). Genes: purQ (EHT87_30750, A0A3P1C997)
  N(2)-formyl-N(1)-(5-phospho-beta-D-ribosyl)glycinamide + L-glutamine + ATP + H2O = 2-formamido-N(1)-(5-O-phospho-beta-D-ribosyl)acetamidine + L-glutamate + ADP + phosphate + H(+) [RHEA:17129]
  L-glutamine + H2O = L-glutamate + NH4(+) [RHEA:15889]
Step 2 of 2: phosphoribosylformylglycinamidine cyclo-ligase (EC 6.3.3.1). Genes: EHT87_12075 (A0A3P1CPM4)
  2-formamido-N(1)-(5-O-phospho-beta-D-ribosyl)acetamidine + ATP = 5-amino-1-(5-phospho-beta-D-ribosyl)imidazole + ADP + phosphate + H(+) [RHEA:23032]

Sub-pathway: 5-amino-1-(5-phospho-D-ribosyl)imidazole-4-carboxylate from 5-amino-1-(5-phospho-D-ribosyl)imidazole (N5-CAIR route)
Step 1 of 2: 5-(carboxyamino)imidazole ribonucleotide synthase (EC 6.3.4.18). Genes: purK (EHT87_29815, A0A3P1CAZ4)
  5-amino-1-(5-phospho-beta-D-ribosyl)imidazole + hydrogencarbonate + ATP = 5-carboxyamino-1-(5-phospho-D-ribosyl)imidazole + ADP + phosphate + 2 H(+) [RHEA:19317]
Step 2 of 2: 5-(carboxyamino)imidazole ribonucleotide mutase (EC 5.4.99.18). Genes: purE (EHT87_29820, A0A3P1CAS3)
  5-carboxyamino-1-(5-phospho-D-ribosyl)imidazole + H(+) = 5-amino-1-(5-phospho-D-ribosyl)imidazole-4-carboxylate [RHEA:13193]

Sub-pathway: 5-amino-1-(5-phospho-D-ribosyl)imidazole-4-carboxamide from 5-amino-1-(5-phospho-D-ribosyl)imidazole-4-carboxylate
Step 1 of 2: phosphoribosylaminoimidazolesuccinocarboxamide synthase (EC 6.3.2.6). Genes: purC (EHT87_08620, A0A3P1CY02)
  5-amino-1-(5-phospho-D-ribosyl)imidazole-4-carboxylate + L-aspartate + ATP = (2S)-2-[5-amino-1-(5-phospho-beta-D-ribosyl)imidazole-4-carboxamido]succinate + ADP + phosphate + 2 H(+) [RHEA:22628]
Step 2 of 2: adenylosuccinate lyase (EC 4.3.2.2). Genes: EHT87_28335 (A0A3P1CCV9)
  (2S)-2-[5-amino-1-(5-phospho-beta-D-ribosyl)imidazole-4-carboxamido]succinate = 5-amino-1-(5-phospho-beta-D-ribosyl)imidazole-4-carboxamide + fumarate [RHEA:23920]
  N(6)-(1,2-dicarboxyethyl)-AMP = fumarate + AMP [RHEA:16853]

Sub-pathway: formate from 10-formyl-5,6,7,8-tetrahydrofolate
Step 1 of 1: formyltetrahydrofolate deformylase (EC 3.5.1.10). Genes: purU (EHT87_18800, A0A3P1CGV4)
  (6R)-10-formyltetrahydrofolate + H2O = (6S)-5,6,7,8-tetrahydrofolate + formate + H(+) [RHEA:19833]
